Acetyl-CoA biosynthesis in Aspergillus fijiensis CBS 313.89

Class: Metabolic intermediate biosynthesis. Proteins placed by automatic annotation (unreviewed entries).

Sub-pathway: acetyl-CoA from acetate
Step 1 of 2: acetate kinase (EC 2.7.2.1). Genes: BO72DRAFT_528651 (A0A8G1VYF9)
  acetate + ATP = acetyl phosphate + ADP [RHEA:11352]
